Protein glycosylation in Nocardioides kongjuensis

Class: Protein modification. Proteins placed by automatic annotation (unreviewed entries).

Other members. Genes: BJ958_002959 (A0A852R931)
